A KEGG organism pathway
Organism: Staphylococcus hsinchuensis (Prokaryotes > Bacteria > Bacilli > Staphylococcus)
The steps and any description are KEGG's general ones. This genome's genes are matched to them by orthology.
Only part of this genome's gene assignments is listed here.

## Reactions
  D-Fructose 6-phosphate <=> D-Mannose 6-phosphate. D-Mannose 6-phosphate <=> D-Fructose 6-phosphate (R00772, EC 5.3.1.8). Catalysed by mannose-6-phosphate isomerase: manA (QQM35_00420), manA (QQM35_02160).
  D-Fructose 6-phosphate => D-Fructose 1,6-bisphosphate. ATP + D-Fructose 6-phosphate <=> ADP + D-Fructose 1,6-bisphosphate (R00756, EC 2.7.1.11). Catalysed by 6-phosphofructokinase 1: pfkA (QQM35_09610).
  D-Glyceraldehyde 3-phosphate <=> Glycerone phosphate (R01015, EC 5.3.1.1). Catalysed by triosephosphate isomerase (TIM): tpiA (QQM35_05540).
  D-Fructose 1-phosphate => D-Fructose 1,6-bisphosphate. ATP + D-Fructose 1-phosphate <=> ADP + D-Fructose 1,6-bisphosphate (R13203, EC 2.7.1.56). Catalysed by 1-phosphofructokinase: pfkB (QQM35_05165).

Name of this pathway: Fructose and mannose metabolism - Staphylococcus hsinchuensis
KEGG pathway shsi00051
Class: Metabolism > Carbohydrate metabolism
